Organism: Photorhabdus thracensis. Proteins placed by automatic annotation (unreviewed entries).

Sub-pathway: S-methyl-5-thio-alpha-D-ribose 1-phosphate from S-methyl-5'-thioadenosine (hydrolase route)
Step 1 of 2: adenosylhomocysteine nucleosidase (EC 3.2.2.9); methylthioadenosine nucleosidase (EC 3.2.2.16). Genes: mtnN (VY86_03830, A0A0F7LKP8)
  S-methyl-5'-thioadenosine + H2O = 5-(methylsulfanyl)-D-ribose + adenine [RHEA:13617]
  S-adenosyl-L-homocysteine + H2O = S-(5-deoxy-D-ribos-5-yl)-L-homocysteine + adenine [RHEA:17805]
  5'-deoxyadenosine + H2O = 5-deoxy-D-ribose + adenine [RHEA:29859]

Pathway: L-methionine biosynthesis via salvage pathway (amino-acid biosynthesis) in Photorhabdus thracensis.
